EMBL GEMs Pimelobacter simplex VKM Ac 2033D, a genome-scale metabolic model of Pimelobacter simplex VKM Ac 2033D: subsystems with one or two reactions
The model file names no subsystems; reactions are grouped by the subsystem or pathway that their identifiers have in BiGG, VMH, KEGG or MetaCyc, so a group may be only a fragment of its pathway.

Aromatic Acid Breakdown
- H+ [periplasm] + 3 Hydroxyphenylacetic acid [periplasm] -> H+ [cytosol] + 3 Hydroxyphenylacetic acid [cytosol]. HPA permease, encoded by KR76_RS06075 or KR76_RS20065.
- H+ + NADH + O2 + 3 Hydroxyphenylacetic acid -> H2O + NAD+ + 3-4-Dihydroxyphenylacetate in the cytosol. HPA monooxygenase (EC 1.14.14.9), encoded by KR76_RS24440 and KR76_RS25045.

Benzoate degradation
- CoA + 3-Oxoadipyl-CoA -> Acetyl-CoA + Succinyl-CoA in the cytosol. 3-oxoadipyl-CoA thiolase (EC 2.3.1.174), encoded by KR76_RS00495 or KR76_RS06160 or KR76_RS14340.

Urea cycle and metabolism of amino groups
- 4-Aminobutanal + H2O + NADP+ -> 4-Aminobutanoate + 2 H+ + NADPH in the cytosol. 4-Aminobutyraldehyde:NAD+ oxidoreductase (EC 1.2.1.3), encoded by exaC.

Aminosugars metabolism
- N-Acetyl-D-glucosamine 6-phosphate <-> N-Acetyl-D-glucosamine 1-phosphate in the cytosol. Phosphoacetylglucosamine mutase (EC 5.4.2.3), encoded by glmM.

Nucleotides
- DAMP + DATP <-> 2 DADP in the cytosol. Adenylate kinase (d form), encoded by WP_038681103.1.
- ATP + H+ + Sulfate -> Adenosine 5'-phosphosulfate + Diphosphate in the cytosol. Sulfate adenylyltransferase (EC 2.7.7.4), encoded by WP_038681518.1 and cysN.

Purine synthesis
- Adenosine + GTP -> AMP + GDP + H+ in the cytosol. Adenosine kinase, encoded by KR76_RS10900.
- Adenosine + DGTP -> AMP + DGDP + H+ in the cytosol. Adenosine kinase, encoded by KR76_RS10900.

Thiamine metabolism
- 5-amino-1-(5-phospho-D-ribosyl)imidazole + 2 H+ -> 4-Amino-5-hydroxymethyl-2-methylpyrimidine + Glycolaldehyde + Phosphate in the cytosol. 4 amino 5 hydroxymethyl 2 methylpyrimidine synthetase, encoded by thiC.

Coenzymes and prosthetic groups
- 5-amino-1-(5-phospho-D-ribosyl)imidazole + H2O -> 4-Amino-5-hydroxymethyl-2-methylpyrimidine + Glycolaldehyde + 0.5 O2 + Phosphate in the cytosol. 4 amino 5 hydroxymethyl 2 methylpyrimidine synthetase, encoded by thiC.
- Dethiobiotin + 2 Sulfur -> Biotin + H+ + Hydrogen sulfide in the cytosol. Biotin synthase (EC 2.8.1.6), encoded by bioB.

IMP Biosynthesis
- 5-amino-1-(5-phospho-D-ribosyl)imidazole + CO2 <-> 5-amino-1-(5-phospho-D-ribosyl)imidazole-4-carboxylate + H+ in the cytosol. Phosphoribosylaminoimidazole carboxylase (EC 4.1.1.21), encoded by (KR76_RS19770 and KR76_RS19970) or (purE and KR76_RS19970).

Glycerolipid metabolism
- D-Glyceraldehyde + H+ + NADPH -> Glycerol + NADP+ in the cytosol. Alcohol dehydrogenase  glycerol  NADP (EC 1.1.1.72), encoded by KR76_RS13225 or KR76_RS27060.
- D-Glyceraldehyde + H2O + NAD+ -> (R)-Glycerate + 2 H+ + NADH in the cytosol. D-Glyceraldehyde dehydrogenase (EC 1.2.1.3), encoded by KR76_RS24385 or exaC.

1 2 Propanediol Catabolism
- H+ + NADH + Propanal <-> NAD+ + 1-Propanol in the cytosol. Alcohol dehydrogenase Propanal (EC 1.1.1.202), encoded by KR76_RS03935.
- CoA + NAD+ + Propanal <-> H+ + NADH + Propanoyl-CoA in the cytosol. Methylmalonate-semialdehyde dehydrogenase (propanol) (EC 1.2.1.87), encoded by KR76_RS16095.

Ubiquinone Biosynthesis
- 2-Demethylmenaquinone 8 + S-Adenosyl-L-methionine + H+ -> S-Adenosyl-L-homocysteine + Menaquinol 8 in the cytosol. S-adenosylmethione:2-demthylmenaquinone methyltransferase (menaquinone 8), encoded by KR76_RS03795.

ATP-driven transport
- ATP [cytosol] + H2O [cytosol] + L-Arginine [extracellular space] -> ADP [cytosol] + L-Arginine [cytosol] + H+ [cytosol] + Phosphate [cytosol]. L-arginine transport via ABC system (EC 3.6.3.21), encoded by KR76_RS01005 and KR76_RS11620 and WP_082003898.1.

Glycine, serine and threonine metabolism
- Betaine aldehyde + H2O + NAD+ -> Glycine betaine + 2 H+ + NADH in the cytosol. Betaine-aldehyde dehydrogenase (EC 1.2.1.8), encoded by KR76_RS06790 or WP_082003822.1.
- Glycine + H+ + Lipoylprotein -> CO2 + S Aminomethyldihydrolipoylprotein in the cytosol. Glycine-cleavage complex (EC 1.4.4.2), encoded by gcvP.

Alternate Carbon and Nitrogen source, Amines and Polyamines Metabolism
- Betaine aldehyde + H2O + NADP+ -> Glycine betaine + 2 H+ + NADPH in the cytosol. Betaine-aldehyde dehydrogenase (EC 1.2.1.8), encoded by WP_082003822.1.
- H2O + Choline sulfate -> Choline + H+ + Sulfate in the cytosol. CHOLINE-SULFATASE-RXN (EC 3.1.6.6), encoded by WP_082003924.1.

Other Amino Acid Metabolism
- Choline + NAD+ -> Betaine aldehyde + H+ + NADH in the cytosol. Choline dehydrogenase (EC 1.1.1.1), encoded by KR76_RS21605 or KR76_RS22690 or KR76_RS25505.

Membrane bioenergetics
- 2 H+ [cytosol] + 0.5 O2 [cytosol] + Menaquinol 7 [cytosol] -> H2O [cytosol] + 2 H+ [extracellular space] + Menaquinone 7 [cytosol]. Menaquinol oxidase  71 protons, encoded by KR76_RS16215 and cydB.
- FMN + H+ + NADPH -> NADP+ + Flavin mononucleotide reduced in the cytosol. FMN reductase  NADPH dependent, no gene assigned.

Pyrimidine metabolism
- DCMP + H+ + H2O <-> DUMP + Ammonium in the cytosol. DCMP deaminase (EC 3.5.4.12), no gene assigned.
- CTP + H+ + H2O -> Ammonium + UTP in the cytosol. DCTP deaminase (EC 3.5.4.13), encoded by dcd.

UTP/CTP de novo Synthesis
- (S)-Dihydroorotate + Menaquinone 6 <-> Orotate + Menaquinol 6 in the cytosol. DHORD3 (EC 1.3.3.1), encoded by WP_082003970.1.

Methane metabolism
- Formate + NAD+ -> CO2 + NADH in the cytosol. Formate dehydrogenase (EC 1.2.1.2), encoded by KR76_RS07135 and KR76_RS13810.

Respiratory chain
- NADP+ + Reduced ferredoxin <-> H+ + NADPH + Oxidized ferredoxin in the cytosol. FRDO (EC 1.18.1.2), encoded by KR76_RS03895 and KR76_RS03900.
- D-Lactate + Menaquinone 6 -> Pyruvate + Menaquinol 6 in the cytosol. LDH D1, encoded by WP_038676403.1.

One carbon pool by folate
- 5,6,7,8-Tetrahydrofolate + S Aminomethyldihydrolipoylprotein -> 5,10-Methylenetetrahydrofolate + Ammonium + Dihydrolipolprotein in the cytosol. Glycine cleavage complex (EC 2.1.2.10), encoded by gcvT or gcvT.

Glutathione metabolism
- 2 Reduced glutathione + Hydrogen peroxide -> Oxidized glutathione + 2 H2O in the cytosol. Glutathione peridoxase (EC 1.11.1.9), encoded by KR76_RS00565.

Putative Transporters
- 3-hydroxycinnamic acid [extracellular space] + H+ [extracellular space] <-> 3-hydroxycinnamic acid [cytosol] + H+ [cytosol]. 3-hydroxycinnamic acid transport via proton symport, reversible, encoded by KR76_RS05850.
- 3-(3-hydroxy-phenyl)propionate [extracellular space] + H+ [extracellular space] <-> 3-(3-hydroxy-phenyl)propionate [cytosol] + H+ [cytosol]. 3-(3-hydroxyphenyl)propionate transport via proton symport, reversible, encoded by KR76_RS05850.

Terpenoid backbone biosynthesis
- Hydroxymethylglutaryl CoA -> Acetoacetate + Acetyl-CoA in the cytosol. Hydroxymethylglutaryl-CoA lyase (EC 4.1.3.4), encoded by KR76_RS26110.

Photosynthesis
- H+ + NADPH + 0.5 O2 -> H2O + NADP+ in the cytosol. Mehler reaction (EC 1.6.3.2), encoded by KR76_RS25045 or WP_082003686.1.

Inositol phosphate metabolism
- D-Glucose 6-phosphate -> 1D-myo-Inositol 1-phosphate in the cytosol. Myo Inositol 1 phosphate synthase (EC 5.5.1.4), encoded by KR76_RS27545.

Inositol Metabolism
- CoA + Malonate semialdehyde + NAD+ -> Acetyl-CoA + CO2 + NADH in the cytosol. Methylmalonate-semialdehyde dehydrogenase (malonic semialdehyde) (EC 1.2.1.27), encoded by KR76_RS16095.

Mannitol Metabolism
- NAD+ + D-Mannitol -> D-Fructose + H+ + NADH in the cytosol. Mannitol dehydrogenase (fructose) (EC 1.1.1.67), no gene assigned.
- NAD+ + D-Mannitol <-> H+ + D-Mannose + NADH in the cytosol. Mannitol dehydrogenase (EC 1.1.1.255), no gene assigned.

NAD Metabolism
- ATP + Deamino-NAD+ + L-Glutamine + H2O -> AMP + L-Glutamate + H+ + NAD+ + Diphosphate in the cytosol. Nicotinate-mononucleotide adenylyltransferase (EC 6.3.5.1), encoded by KR76_RS16460.
- H2O + NMN -> Phosphate + N Ribosylnicotinamide C11H15N2O5 in the cytosol. Nicotinamide ribonucleotide phosphohydrolase (EC 3.1.3.5), no gene assigned.

Nicotinate and nicotinamide metabolism
- H+ + Nicotinate + 5-Phospho-alpha-D-ribose 1-diphosphate -> Nicotinate D-ribonucleotide + Diphosphate in the cytosol. NAPRTase (EC 2.4.2.11), encoded by WP_075018633.1.

Channel-type facilitator
- Nitrite [cytosol] -> Nitrite [extracellular space]. Nitrite transport, extracellular, encoded by KR76_RS01485.

Purine metabolism
- ATP + IDP -> ADP + ITP in the cytosol. Nucleoside diphosphate kinase  ATPIDP (EC 2.7.4.6), encoded by ndk.

Other
- H+ + Ammonia <-> Ammonium in the cytosol. Ammomnium proton dissociation, spontaneous (no gene).

Biomass and maintenance functions
- ATP + H2O -> ADP + H+ + Phosphate in the cytosol. Nucleoside-triphosphatase (ATP) (EC 3.6.4.9), encoded by rsgA or dnaK or WP_082003650.1.
- ATP + H2O -> ADP + H+ + Phosphate in the cytosol. ATP maintenance requirement (EC 3.6.1.15, 3.6.1.3, 3.6.1.5), spontaneous (no gene).

Folate biosynthesis
- Chorismate + Ammonium -> 4-amino-4-deoxychorismate + H2O in the cytosol. PABB (EC 2.6.1.85), encoded by KR76_RS01375.

Gluconeogenesis
- H+ + Pyruvate + Lipoamide -> CO2 + S-Acetyldihydrolipoamide in the cytosol. Pyruvate dehydrogenase (lipoamide) (EC 1.2.4.1), encoded by aceE or lpdA or (KR76_RS24275 and pdhA).
- CoA + S-Acetyldihydrolipoamide <-> Acetyl-CoA + Dihydrolipoamide in the cytosol. Pyruvate dehydrogenase (dihydrolipoamide) reversible (EC 2.3.1.12), encoded by KR76_RS02835 or KR76_RS24270.

Respiration
- ATP + Diphosphate -> ADP + Inorganic triphosphate in the cytosol. Polyphosphate kinase, encoded by KR76_RS15410 or KR76_RS22935.
- ATP + Phosphate -> ADP + Diphosphate in the cytosol. Polyphosphate kinase, encoded by KR76_RS15410.

CoA Biosynthesis
- D-4'-Phosphopantothenate + ATP + L-Cysteine -> N-((R)-4-Phosphopantothenoyl)-L-cysteine + AMP + H+ + Diphosphate in the cytosol. 4'-Phosphopantothenate:L-cysteine ligase (EC 6.3.2.5), encoded by coaBC.

Vitamin B6 metabolism
- O2 + Pyridoxine -> Hydrogen peroxide + Pyridoxal in the cytosol. Pyridoxine oxidase (EC 1.4.3.5), encoded by pdxH.

Fructose and mannose metabolism
- NAD+ + D-Sorbitol -> D-Fructose + H+ + NADH in the cytosol. D sorbitol dehydrogenase  D fructose producing (EC 1.1.1.15), encoded by KR76_RS19615.

Secondary transporters
- H+ [extracellular space] + D-Sorbitol [extracellular space] -> H+ [cytosol] + D-Sorbitol [cytosol]. D sorbitol transport in via proton symport, no gene assigned.

Cofactor Metabolism
- Isochorismate + Succinic semialdehyde -> 2-Succinyl-6-hydroxy-2,4-cyclohexadiene-1-carboxylate + Pyruvate in the cytosol. SHCHCS, encoded by menD.
- Fe2+ + Sirohydrochlorin 2 -> 2 H+ + Siroheme in the cytosol. SHCHF2, encoded by WP_082003645.1.

Oxidoreduction of electron transfer metabolites
- H+ + NADPH + Succinyl-CoA <-> CoA + NADP+ + Succinic semialdehyde in the cytosol. Succinyl-coA reductase (NADPH) (EC 1.2.1.76), encoded by KR76_RS26310.

Lipopolysaccharide biosynthesis
- DTDP-L-rhamnose + NADP+ <-> DTDP-4-dehydro-6-deoxy-L-mannose + H+ + NADPH in the cytosol. DTDP-4-dehydrorhamnose reductase (EC 1.1.1.133), encoded by KR76_RS03295.

Cofactor and Prosthetic Group Metabolism
- Hydrogen peroxide + Reduced thioredoxin -> 2 H2O + Oxidized thioredoxin in the cytosol. Hydrogen peroxide reductase (thioredoxin) (EC 1.11.1.16), encoded by (trxA and bcp) or (bcp and trxA) or (bcp and trxA).

Tryptophan metabolism
- 2-Oxoglutarate + L-Tryptophan <-> L-Glutamate + Indolepyruvate in the cytosol. Tryptophan transaminase (EC 2.6.1.27), encoded by KR76_RS01650 or yczR or KR76_RS23175 or KR76_RS25300.

Aminosugar metabolism
- H2O + UDP-N-acetyl-D-glucosamine -> N-Acetyl-D-mannosamine + H+ + UDP in the cytosol. UDP-N-acetyl-D-glucosamine 2-epimerase (Hydrolysis) (EC 5.1.3.7), encoded by wecB.

Nucleotides and nucleic acids
- 2 H2O + O2 + Urate -> Allantoin + CO2 + Hydrogen peroxide in the cytosol. Uricase (EC 1.7.3.3), no gene assigned.

Aromatic Compounds Degradation, Toluene Pathway
- H+ + NADH + O2 + Toluene -> H2O + NAD+ + Benzyl alcohol in the cytosol. Toluene monooxygenase  pWW0 (EC 1.14.13, 1.14.13.), no gene assigned.